Sec pathway in Isorropodon fossajaponicum endosymbiont JTNG4

Genome GCF_016592615.1 (Gammaproteobacteria); 6 of 9 orthologous groups present.

- SecA, Preprotein translocase subunit SecA (COG0653): CVFO_RS06400 (WP_201339233.1, 892 aa)
- SecE, Preprotein translocase subunit SecE (COG0690): CVFO_RS00700 (WP_201339690.1, 123 aa)
- SecY, Preprotein translocase subunit SecY (COG0201): CVFO_RS07890 (WP_201339475.1, 432 aa)
- Srp, Signal recognition particle GTPase Srp/Ffh (COG0541): CVFO_RS03145 (WP_201340148.1, 467 aa)
- FtsY, Signal recognition particle GTPase FtsY (COG0552): CVFO_RS00965 (WP_201339737.1, 318 aa)
- YidC, Membrane protein insertase Oxa1/YidC/SpoIIIJ (COG0706): CVFO_RS07155 (WP_201339352.1, 541 aa)
Not found in this genome: SecB (COG1952), SecG (COG1314), Oxa1 (COG1422)
